A KEGG organism pathway
Organism: Sphingomonas changnyeongensis (Prokaryotes > Bacteria > Alphaproteobacteria > Sphingomonas)
Projected from a reference pathway through KEGG orthologs, so not all of it need apply to this organism.

## Reactions
- 1D-myo-Inositol 3-phosphate => myo-Inositol. 1D-myo-Inositol 3-phosphate + H2O <=> myo-Inositol + Orthophosphate (R01187, EC 3.1.3.25). Catalysed by myo-inositol-1(or 4)-monophosphatase: GVO57_01350, GVO57_07000.
- Inositol 1-phosphate => myo-Inositol. Inositol 1-phosphate + H2O <=> myo-Inositol + Orthophosphate (R01185, EC 3.1.3.25). Catalysed by myo-inositol-1(or 4)-monophosphatase: GVO57_01350, GVO57_07000.
- myo-Inositol <=> 2,4,6/3,5-Pentahydroxycyclohexanone. myo-Inositol + NAD+ <=> 2,4,6/3,5-Pentahydroxycyclohexanone + NADH + H+ (R01183, EC 1.1.1.18). Catalysed by myo-inositol 2-dehydrogenase / D-chiro-inositol 1-dehydrogenase: GVO57_11240.
- 3-Oxopropanoate => Acetyl-CoA. 3-Oxopropanoate + CoA + NAD+ <=> Acetyl-CoA + CO2 + NADH + H+ (R00705, EC 1.2.1.18, 1.2.1.27). Catalysed by malonate-semialdehyde dehydrogenase (acetylating) / methylmalonate-semialdehyde dehydrogenase: mmsA (GVO57_08825).
- 3-Oxopropanoate => Acetyl-CoA. 3-Oxopropanoate + CoA + NADP+ <=> Acetyl-CoA + CO2 + NADPH + H+ (R00706, EC 1.2.1.18). Catalysed by malonate-semialdehyde dehydrogenase (acetylating) / methylmalonate-semialdehyde dehydrogenase: mmsA.
- Glycerone phosphate => D-Glyceraldehyde 3-phosphate. D-Glyceraldehyde 3-phosphate <=> Glycerone phosphate (R01015, EC 5.3.1.1). Catalysed by triosephosphate isomerase (TIM): GVO57_11310.
- myo-Inositol 4-phosphate => myo-Inositol. myo-Inositol 4-phosphate + H2O <=> myo-Inositol + Orthophosphate (R01186, EC 3.1.3.25). Catalysed by myo-inositol-1(or 4)-monophosphatase: GVO57_01350, GVO57_07000.
- 1D-chiro-Inositol <=> 1-Keto-D-chiro-inositol. 1D-chiro-Inositol + NAD+ <=> 1-Keto-D-chiro-inositol + NADH + H+ (R09951, EC 1.1.1.369). Catalysed by myo-inositol 2-dehydrogenase / D-chiro-inositol 1-dehydrogenase: GVO57_11240.

Name of this pathway: Inositol phosphate metabolism - Sphingomonas changnyeongensis
KEGG pathway schy00562
Class: Metabolism > Carbohydrate metabolism
